A KEGG organism pathway
Organism: Acidithiobacillus thiooxidans (Prokaryotes > Bacteria > other Pseudomonadota > Acidithiobacillus)
The steps and any description are KEGG's general ones. This genome's genes are matched to them by orthology.

## Reactions
- Methylphosphonate => alpha-D-Ribose 1-methylphosphonate 5-triphosphate. ATP + Methylphosphonate <=> alpha-D-Ribose 1-methylphosphonate 5-triphosphate + Adenine (R10185, EC 2.7.8.37). Catalysed by alpha-D-ribose 1-methylphosphonate 5-triphosphate synthase subunit PhnL: phnL (GCD22_01324); alpha-D-ribose 1-methylphosphonate 5-triphosphate synthase subunit PhnI: phnI (GCD22_01327); alpha-D-ribose 1-methylphosphonate 5-triphosphate synthase subunit PhnH: phnH (GCD22_01328); alpha-D-ribose 1-methylphosphonate 5-triphosphate synthase subunit PhnG: phnG (GCD22_01329).
- alpha-D-Ribose 1-methylphosphonate 5-triphosphate => alpha-D-Ribose 1-methylphosphonate 5-phosphate. alpha-D-Ribose 1-methylphosphonate 5-triphosphate + H2O <=> alpha-D-Ribose 1-methylphosphonate 5-phosphate + Diphosphate (R10186, EC 3.6.1.63). Catalysed by alpha-D-ribose 1-methylphosphonate 5-triphosphate diphosphatase: phnM (GCD22_01323).
- alpha-D-Ribose 1-methylphosphonate 5-phosphate => Methane + alpha-D-Ribose 1,2-cyclic phosphate 5-phosphate. alpha-D-Ribose 1-methylphosphonate 5-phosphate + S-Adenosyl-L-methionine + Reduced acceptor <=> alpha-D-Ribose 1,2-cyclic phosphate 5-phosphate + Methane + L-Methionine + 5'-Deoxyadenosine + Acceptor (R10204, EC 4.7.1.1). Catalysed by alpha-D-ribose 1-methylphosphonate 5-phosphate C-P lyase: phnJ (GCD22_01326).
- alpha-D-Ribose 1,2-cyclic phosphate 5-phosphate => D-Ribose 1,5-bisphosphate. alpha-D-Ribose 1,2-cyclic phosphate 5-phosphate + H2O <=> D-Ribose 1,5-bisphosphate (R10205, EC 3.1.4.55). Catalysed by phosphoribosyl 1,2-cyclic phosphate phosphodiesterase: lipB (GCD22_01028).

Name of this pathway: Phosphonate and phosphinate metabolism - Acidithiobacillus thiooxidans
KEGG pathway atx00440
Class: Metabolism > Metabolism of other amino acids
